Phospholipid metabolism in Micromonospora wenchangensis

Class: Lipid metabolism. Proteins placed by automatic annotation (unreviewed entries).

Member: phosphate acyltransferase (EC 2.3.1.274). Genes: plsX (B5D80_23155, A0A246RI71)
  a fatty acyl-[ACP] + phosphate = an acyl phosphate + holo-[ACP] [RHEA:42292]
Other members. Genes: B5D80_30215 (A0A246RDW6), B5D80_20885 (A0A246RI91)
